Organism: Laccaria bicolor S238N-H82. Proteins placed by automatic annotation (unreviewed entries).

Sub-pathway: UDP-alpha-D-glucuronate from UDP-alpha-D-glucose
Step 1 of 1: UDP-glucose 6-dehydrogenase (EC 1.1.1.22). Genes: LACBIDRAFT_317263 (B0D4S5)
  UDP-alpha-D-glucose + 2 NAD(+) + H2O = UDP-alpha-D-glucuronate + 2 NADH + 3 H(+) [RHEA:23596]

Pathway: UDP-alpha-D-glucuronate biosynthesis (nucleotide-sugar biosynthesis) in Laccaria bicolor S238N-H82.
